A KEGG organism pathway
Organism: Aureococcus anophagefferens (Eukaryotes > Protists > Stramenopiles > Pelagophytes)
Genes are placed on KEGG's reference pathway by orthology. The organism may not use every step.

Reaction sequence 1
(1) Pyruvate + Thiamin diphosphate => 2-(alpha-Hydroxyethyl)thiamine diphosphate. Pyruvate + Thiamin diphosphate <=> 2-(alpha-Hydroxyethyl)thiamine diphosphate + CO2 (R00014, EC 1.2.4.1). Catalysed by pyruvate dehydrogenase E1 component subunit alpha: AURANDRAFT_31937, AURANDRAFT_53060; pyruvate dehydrogenase E1 component subunit beta: AURANDRAFT_65618.
(2) 2-(alpha-Hydroxyethyl)thiamine diphosphate + Enzyme N6-(lipoyl)lysine <=> [Dihydrolipoyllysine-residue acetyltransferase] S-acetyldihydrolipoyllysine + Thiamin diphosphate (R03270, EC 1.2.4.1). Catalysed by pyruvate dehydrogenase E1 component subunit alpha: AURANDRAFT_31937, AURANDRAFT_53060; pyruvate dehydrogenase E1 component subunit beta: AURANDRAFT_65618.
(3) [Dihydrolipoyllysine-residue acetyltransferase] S-acetyldihydrolipoyllysine <=> Acetyl-CoA + Enzyme N6-(dihydrolipoyl)lysine. Acetyl-CoA + Enzyme N6-(dihydrolipoyl)lysine <=> CoA + [Dihydrolipoyllysine-residue acetyltransferase] S-acetyldihydrolipoyllysine (R02569, EC 2.3.1.12). Catalysed by pyruvate dehydrogenase E2 component (dihydrolipoyllysine-residue acetyltransferase): DLA1 (AURANDRAFT_58776).
  Alternative to steps 1-3: Pyruvate => Acetyl-CoA. Pyruvate + CoA + NAD+ <=> Acetyl-CoA + CO2 + NADH + H+ (R00209, EC 1.2.1.104). Catalysed by pyruvate dehydrogenase E1 component subunit alpha: AURANDRAFT_31937, AURANDRAFT_53060; pyruvate dehydrogenase E1 component subunit beta: AURANDRAFT_65618; dihydrolipoyl dehydrogenase: DLD1 (AURANDRAFT_25795), AURANDRAFT_26536; pyruvate dehydrogenase E2 component (dihydrolipoyllysine-residue acetyltransferase): DLA1.
(4) Enzyme N6-(dihydrolipoyl)lysine <=> Enzyme N6-(lipoyl)lysine. Enzyme N6-(dihydrolipoyl)lysine + NAD+ <=> Enzyme N6-(lipoyl)lysine + NADH + H+ (R07618, EC 1.8.1.4). Catalysed by dihydrolipoyl dehydrogenase: DLD1, AURANDRAFT_26536.

Further reactions
  (S)-Malate <=> Pyruvate + CO2. (S)-Malate + NADP+ <=> Pyruvate + CO2 + NADPH + H+ (R00216, EC 1.1.1.40). Catalysed by malate dehydrogenase (oxaloacetate-decarboxylating)(NADP+): AURANDRAFT_59151.
  Oxaloacetate <=> (S)-Malate. (S)-Malate + NAD+ <=> Oxaloacetate + NADH + H+ (R00342, EC 1.1.1.37). Catalysed by malate dehydrogenase: AURANDRAFT_60302.
  Phosphoenolpyruvate => Pyruvate. ATP + Pyruvate <=> ADP + Phosphoenolpyruvate (R00200, EC 2.7.1.40). Catalysed by pyruvate kinase: PYK2 (AURANDRAFT_24359), PYK1 (AURANDRAFT_30651), PYK6 (AURANDRAFT_31091), PYK4 (AURANDRAFT_63943).
  Acetate <=> Acetyl adenylate. ATP + Acetate <=> Diphosphate + Acetyl adenylate (R00316, EC 6.2.1.1). Catalysed by acetyl-CoA synthetase: AURANDRAFT_52742, ACS4 (AURANDRAFT_53446).
  Acetyl adenylate <=> Acetyl-CoA. Acetyl adenylate + CoA <=> AMP + Acetyl-CoA (R00236, EC 6.2.1.1). Catalysed by acetyl-CoA synthetase: AURANDRAFT_52742, ACS4.
  Pyruvate => Oxaloacetate. ATP + Pyruvate + HCO3- <=> ADP + Orthophosphate + Oxaloacetate (R00344, EC 6.4.1.1). Catalysed by pyruvate carboxylase: PYC (AURANDRAFT_20291), AURANDRAFT_65502.
  Acetyl-CoA => Malonyl-CoA. ATP + Acetyl-CoA + HCO3- <=> ADP + Orthophosphate + Malonyl-CoA (R00742, EC 6.4.1.2). Catalysed by acetyl-CoA carboxylase / biotin carboxylase 1: AURANDRAFT_65524.
  Acetyl-CoA => alpha-Isopropylmalate. alpha-Isopropylmalate + CoA <=> Acetyl-CoA + 3-Methyl-2-oxobutanoic acid + H2O (R01213, EC 2.3.3.13). Catalysed by 2-isopropylmalate synthase: AURANDRAFT_27868, AURANDRAFT_38625, AURANDRAFT_54528.
  (R)-Lactate => Pyruvate. (R)-Lactate + 2 Ferricytochrome c <=> Pyruvate + 2 Ferrocytochrome c + 2 H+ (R00197, EC 1.1.2.4). Catalysed by D-lactate dehydrogenase (cytochrome): AURANDRAFT_22169.
  Phosphoenolpyruvate => Pyruvate. Nucleoside triphosphate + Pyruvate <=> NDP + Phosphoenolpyruvate (R02320, EC 2.7.1.40). Catalysed by pyruvate kinase: PYK2, PYK1, PYK6, PYK4.
  (S)-Malate <=> Fumarate. (S)-Malate <=> Fumarate + H2O (R01082, EC 4.2.1.2). Catalysed by fumarate hydratase, class I: AURANDRAFT_23252; fumarate hydratase, class II: AURANDRAFT_18365, AURANDRAFT_58611.
  (S)-Lactate => Pyruvate. (S)-Lactate + 2 Ferricytochrome c <=> Pyruvate + 2 Ferrocytochrome c + 2 H+ (R00196, EC 1.1.2.3). Catalysed by L-lactate dehydrogenase (cytochrome): AURANDRAFT_24176, AURANDRAFT_35605.
  Ethanol <=> Acetaldehyde. Ethanol + NADP+ <=> Acetaldehyde + NADPH + H+ (R00746, EC 1.1.1.2). Catalysed by alcohol dehydrogenase (NADP+): AURANDRAFT_13204, AURANDRAFT_21207, AURANDRAFT_27056, AURANDRAFT_30071, AURANDRAFT_33034, AURANDRAFT_4202, AURANDRAFT_4353, AURANDRAFT_59872.
  Acetaldehyde <=> Acetate. Acetaldehyde + NAD+ + H2O <=> Acetate + NADH + H+ (R00710, EC 1.2.1.3). Catalysed by aldehyde dehydrogenase (NAD+): ALD5 (AURANDRAFT_59565).
  Ethanol <=> Acetaldehyde. Ethanol + NAD+ <=> Acetaldehyde + NADH + H+ (R00754, EC 1.1.1.1). Catalysed by S-(hydroxymethyl)glutathione dehydrogenase / alcohol dehydrogenase: AURANDRAFT_70084.
  (R)-S-Lactoylglutathione => (R)-Lactate. (R)-S-Lactoylglutathione + H2O <=> Glutathione + (R)-Lactate (R01736, EC 3.1.2.6). Catalysed by hydroxyacylglutathione hydrolase: AURANDRAFT_20331, AURANDRAFT_29432.
  (R)-S-Lactoylglutathione <=> Methylglyoxal. (R)-S-Lactoylglutathione <=> Glutathione + Methylglyoxal (R02530, EC 4.4.1.5). Catalysed by lactoylglutathione lyase: AURANDRAFT_24857, AURANDRAFT_35548.

Compounds on the reference map, across all species
Pyruvate; Acetyl-CoA; Acetate; Oxaloacetate; Succinate; Formate; Thiamin diphosphate; Phosphoenolpyruvate; Malonyl-CoA; Acetaldehyde; Fumarate; (S)-Malate; (S)-Lactate; Acetyl phosphate; (R)-Lactate; Acetoacetyl-CoA; (S)-Lactaldehyde; Ethanol; Methylglyoxal; (R)-Lactaldehyde; (R)-2-Hydroxybutane-1,2,4-tricarboxylate; (R)-2-Ethylmalate; alpha-Isopropylmalate; Acetylenedicarboxylate; (R)-S-Lactoylglutathione; 2-Hydroxyethylenedicarboxylate; 2-(alpha-Hydroxyethyl)thiamine diphosphate; Acetyl adenylate; 2-Propylmalate; Enzyme N6-(lipoyl)lysine; Enzyme N6-(dihydrolipoyl)lysine; [Dihydrolipoyllysine-residue acetyltransferase] S-acetyldihydrolipoyllysine

The pathway described above: Pyruvate metabolism - Aureococcus anophagefferens
KEGG pathway aaf00620
Class: Metabolism > Carbohydrate metabolism

Modules complete in this genome
  Pyruvate oxidation, pyruvate => acetyl-CoA (M00307)

Related pathways
  Glycolysis / Gluconeogenesis; Citrate cycle (TCA cycle); Fatty acid biosynthesis; Alanine, aspartate and glutamate metabolism; Glycine, serine and threonine metabolism; Valine, leucine and isoleucine biosynthesis; Lysine biosynthesis; Glyoxylate and dicarboxylate metabolism; Propanoate metabolism; Butanoate metabolism; Nicotinate and nicotinamide metabolism
